Organism: Hyaloperonospora arabidopsidis Emoy2. Proteins placed by automatic annotation (unreviewed entries).

Sub-pathway: thiamine diphosphate from thiamine
Step 1 of 1: thiamine diphosphokinase (EC 2.7.6.2). Genes: HpaG803592 (M4BBD0)
  thiamine + ATP = thiamine diphosphate + AMP + H(+) [RHEA:11576]

Pathway: thiamine diphosphate biosynthesis (cofactor biosynthesis) in Hyaloperonospora arabidopsidis Emoy2.
